L-histidine biosynthesis in Phialocephala subalpina

Class: Amino-acid biosynthesis. Proteins placed by automatic annotation (unreviewed entries).

Sub-pathway: L-histidine from 5-phospho-alpha-D-ribose 1-diphosphate
Step 1 of 9: ATP phosphoribosyltransferase (EC 2.4.2.17). Genes: PAC_00882 (A0A1L7WDZ9)
  1-(5-phospho-beta-D-ribosyl)-ATP + diphosphate = 5-phospho-alpha-D-ribose 1-diphosphate + ATP [RHEA:18473]
Step 3 of 9: phosphoribosyl-AMP cyclohydrolase (EC 3.5.4.19); phosphoribosyl-ATP diphosphatase (EC 3.6.1.31); histidinol dehydrogenase (EC 1.1.1.23). Genes: PAC_04963 (A0A1L7WQN6)
  1-(5-phospho-beta-D-ribosyl)-5'-AMP + H2O = 1-(5-phospho-beta-D-ribosyl)-5-[(5-phospho-beta-D-ribosylamino)methylideneamino]imidazole-4-carboxamide [RHEA:20049]
  1-(5-phospho-beta-D-ribosyl)-ATP + H2O = 1-(5-phospho-beta-D-ribosyl)-5'-AMP + diphosphate + H(+) [RHEA:22828]
  L-histidinol + 2 NAD(+) + H2O = L-histidine + 2 NADH + 3 H(+) [RHEA:20641]
Step 4 of 9: 1-(5-phosphoribosyl)-5-[(5-phosphoribosylamino)methylideneamino]imidazole-4-carboxamide isomerase (EC 5.3.1.16). Genes: PAC_04687 (A0A1L7WPW1)
  1-(5-phospho-beta-D-ribosyl)-5-[(5-phospho-beta-D-ribosylamino)methylideneamino]imidazole-4-carboxamide = 5-[(5-phospho-1-deoxy-D-ribulos-1-ylimino)methylamino]-1-(5-phospho-beta-D-ribosyl)imidazole-4-carboxamide [RHEA:15469]
Step 5 of 9: imidazole glycerol-phosphate synthase (EC 4.3.2.10); glutaminase (EC 3.5.1.2). Genes: PAC_10598 (A0A1L7X6S8)
  5-[(5-phospho-1-deoxy-D-ribulos-1-ylimino)methylamino]-1-(5-phospho-beta-D-ribosyl)imidazole-4-carboxamide + L-glutamine = D-erythro-1-(imidazol-4-yl)glycerol 3-phosphate + 5-amino-1-(5-phospho-beta-D-ribosyl)imidazole-4-carboxamide + L-glutamate + H(+) [RHEA:24793]
  L-glutamine + H2O = L-glutamate + NH4(+) [RHEA:15889]
Step 6 of 9: imidazoleglycerol-phosphate dehydratase (EC 4.2.1.19). Genes: PAC_09012 (A0A1L7X276)
  D-erythro-1-(imidazol-4-yl)glycerol 3-phosphate = 3-(imidazol-4-yl)-2-oxopropyl phosphate + H2O [RHEA:11040]
Step 8 of 9: histidinol-phosphatase (EC 3.1.3.15). Genes: PAC_16628 (A0A1L7XP34), PAC_19628 (A0A1L7XXJ5)
  L-histidinol phosphate + H2O = L-histidinol + phosphate [RHEA:14465]
Step 9 of 9: histidinol dehydrogenase (EC 1.1.1.23). Genes: PAC_10664 (A0A1L7X6X7)
  L-histidinol + 2 NAD(+) + H2O = L-histidine + 2 NADH + 3 H(+) [RHEA:20641]
